Organism: Malurus cyaneus samueli. Proteins placed by automatic annotation (unreviewed entries).

Sub-pathway: 5-aminolevulinate from glycine
Step 1 of 1: 5-aminolevulinate synthase (EC 2.3.1.37). Genes: ENSMCSG00000002470.1 (A0A8C5T6X9)
  succinyl-CoA + glycine + H(+) = 5-aminolevulinate + CO2 + CoA [RHEA:12921]

Sub-pathway: coproporphyrinogen-III from 5-aminolevulinate
Step 1 of 4: porphobilinogen synthase (EC 4.2.1.24). Genes: ENSMCSG00000009521.1 (A0A8C5TZE4)
  2 5-aminolevulinate = porphobilinogen + 2 H2O + H(+) [RHEA:24064]
Step 2 of 4: hydroxymethylbilane synthase (EC 2.5.1.61). Genes: ENSMCSG00000003224.1 (A0A8C5T9I0)
  4 porphobilinogen + H2O = hydroxymethylbilane + 4 NH4(+) [RHEA:13185]
Step 3 of 4: uroporphyrinogen-III synthase (EC 4.2.1.75). Genes: ENSMCSG00000011368.1 (A0A8C5U777)
  hydroxymethylbilane = uroporphyrinogen III + H2O [RHEA:18965]
Step 4 of 4: uroporphyrinogen decarboxylase (EC 4.1.1.37). Genes: ENSMCSG00000008989.1 (A0A8C5TVZ0)
  uroporphyrinogen III + 4 H(+) = coproporphyrinogen III + 4 CO2 [RHEA:19865]
  uroporphyrinogen I + 4 H(+) = coproporphyrinogen I + 4 CO2 [RHEA:31239]

Sub-pathway: protoporphyrinogen-IX from coproporphyrinogen-III (O2 route)
Step 1 of 1: coproporphyrinogen oxidase (EC 1.3.3.3). Genes: ENSMCSG00000011709.1 (A0A8C5U5A8)
  coproporphyrinogen III + O2 + 2 H(+) = protoporphyrinogen IX + 2 CO2 + 2 H2O [RHEA:18257]

Pathway: protoporphyrin-IX biosynthesis (porphyrin-containing compound metabolism) in Malurus cyaneus samueli.
